Regulon: Pavir.3KG253900 targets
Species: Panicum virgatum
Database: PlantRegMap
Method: promoter motif matches that lie in conserved elements or pass the FunTFBS conservation filter

Targets with a functional binding site (FunTFBS) (47):
Pavir.1KG269600 Pavir.1NG108900 Pavir.1NG228600 Pavir.1NG287400 Pavir.2KG163100 Pavir.2KG192000 Pavir.2KG330400 Pavir.2KG383100 Pavir.2NG053700 Pavir.2NG298100 Pavir.2NG483600 Pavir.2NG640600 Pavir.3KG071200 Pavir.3KG519500 Pavir.3NG048300 Pavir.3NG075600 Pavir.3NG082900 Pavir.3NG166900 Pavir.3NG184700 Pavir.4KG349400 Pavir.5KG063500 Pavir.5KG162400 Pavir.5KG186900 Pavir.5KG235200 Pavir.5KG255000
Pavir.5KG453000 Pavir.5KG498900 Pavir.5NG170800 Pavir.6KG118900 Pavir.6KG262000 Pavir.6KG397500 Pavir.6NG134500 Pavir.6NG346300 Pavir.8KG024800 Pavir.8KG166600 Pavir.8NG195600 Pavir.9KG052600 Pavir.9KG192000 Pavir.9KG481300 Pavir.9KG488300 Pavir.9KG538300 Pavir.9NG069700 Pavir.9NG418000 Pavir.9NG482300 Pavir.9NG495000 Pavir.J145400 Pavir.J431400

Targets with a motif in a conserved element (175):
Pavir.J426300, Pavir.9KG561200, Pavir.3NG079400, Pavir.7NG156900, Pavir.7NG431500, Pavir.9NG363300, Pavir.2NG401200, Pavir.2KG534000, Pavir.4KG157400, Pavir.3KG153300, Pavir.5KG546400, Pavir.5KG210900, Pavir.9NG689400, Pavir.3NG076100, Pavir.5NG542700, Pavir.1KG394400, Pavir.6NG311300, Pavir.2KG062800, Pavir.8KG252900, Pavir.3KG524300, Pavir.8KG287800, Pavir.6NG019600, Pavir.1NG554400, Pavir.8KG146300, Pavir.J403200,
Pavir.5KG772100, Pavir.6KG135200, Pavir.1NG038200, Pavir.3KG453400, Pavir.J489700, Pavir.4NG038900, Pavir.8KG177500, Pavir.J221200, Pavir.9NG360500, Pavir.8KG261600, Pavir.1NG122200, Pavir.9KG084000, Pavir.9KG578500, Pavir.7NG420500, Pavir.4NG045100, Pavir.5KG232900, Pavir.5KG317900, Pavir.4KG062300, Pavir.9KG514900, Pavir.9NG648300, Pavir.5NG608100, Pavir.3KG318600, Pavir.5KG455700, Pavir.9NG621200, Pavir.7NG319600,
Pavir.6KG009000, Pavir.2KG560100, Pavir.1NG090500, Pavir.9NG735900, Pavir.9NG487700, Pavir.5NG558400, Pavir.9NG763700, Pavir.5NG054900, Pavir.9KG563600, Pavir.1NG104900, Pavir.5KG002100, Pavir.5KG124300, Pavir.4KG269000, Pavir.9KG566300, Pavir.3KG305500, Pavir.5NG190900, Pavir.9KG272700, Pavir.2NG065600, Pavir.2NG252400, Pavir.5KG381800, Pavir.7NG319500, Pavir.5KG696000, Pavir.9NG617200, Pavir.1NG554500, Pavir.3NG109900,
Pavir.9NG644500, Pavir.4NG052800, Pavir.5KG481700, Pavir.2KG467300, Pavir.4NG194000, Pavir.9KG299900, Pavir.6KG211400, Pavir.2NG368400, Pavir.8KG198600, Pavir.5NG329600, Pavir.4NG119900, Pavir.3KG178500, Pavir.5NG498400, Pavir.2KG026800, Pavir.1KG540900, Pavir.8NG350400, Pavir.7NG158300, Pavir.2KG364500, Pavir.1KG128800, Pavir.4KG045100, Pavir.4KG153700, Pavir.4NG294500, Pavir.7KG061400, Pavir.3KG328500, Pavir.9NG787800,
Pavir.7NG386000, Pavir.6NG205000, Pavir.4NG144500, Pavir.3NG104100, Pavir.1KG177500, Pavir.1NG092200, Pavir.4KG268900, Pavir.5NG562700, Pavir.7NG018700, Pavir.8KG094500, Pavir.7NG339300, Pavir.1NG075700, Pavir.1NG074500, Pavir.4KG277300, Pavir.6NG295600, Pavir.3KG147900, Pavir.8NG295100, Pavir.9NG451100, Pavir.6KG327200, Pavir.7NG050200, Pavir.9KG473500, Pavir.9KG314000, Pavir.4KG194500, Pavir.7KG429800, Pavir.6KG023500,
Pavir.2NG621000, Pavir.J512900, Pavir.9KG034200, Pavir.3KG277600, Pavir.3KG036900, Pavir.5KG651800, Pavir.2KG026500, Pavir.3KG435800, Pavir.1NG533300, Pavir.9NG294500, Pavir.J648100, Pavir.5NG026400, Pavir.5KG170000, Pavir.6KG223800, Pavir.3NG177000, Pavir.7KG191400, Pavir.9KG497800, Pavir.J246000, Pavir.9KG603000, Pavir.5KG033700, Pavir.2NG479400, Pavir.1NG383000, Pavir.5KG042300, Pavir.4KG206100, Pavir.9NG569600,
Pavir.J693500, Pavir.9NG604500, Pavir.7KG339000, Pavir.1KG218800, Pavir.8NG097500, Pavir.9NG776800, Pavir.4KG023100, Pavir.9NG353900, Pavir.3KG095800, Pavir.6NG349800, Pavir.8KG393200, Pavir.2KG109500, Pavir.4KG002100, Pavir.3KG351200, Pavir.8NG356100, Pavir.4KG041600, Pavir.2NG518400, Pavir.4KG372100, Pavir.7NG248800, Pavir.2NG196100, Pavir.5KG058100, Pavir.9NG822200, Pavir.4NG328000, Pavir.5KG033000, Pavir.1NG408900
